Exchange and demand reactions in Lactobacillus senioris DSM 24302 JCM 17472
Subsystem of EMBL GEMs Lactobacillus senioris DSM 24302 JCM 17472, a genome-scale metabolic model of Lactobacillus senioris DSM 24302 JCM 17472. It holds 107 reactions.

Boundary reactions, extracellular space, both ways: (S)-Propane-1,2-diol; H2O; 2',3'-Cyclic AMP; 2',3'-Cyclic CMP; 2',3'-Cyclic GMP; Meso-2,6-Diaminoheptanedioate; H+; L-Leucine; 4-Aminobenzoate; Chloride; L-alanine-D-glutamate-meso-2,6-diaminoheptanedioate-D-alanine; L Arabinitol; Acetaldehyde; Choline; Phosphate; Riboflavin; Ammonium; Aminoimidazole-riboside; D-Alanyl-D-alanine; L-Asparagine; L-Cysteine; D-Alanine; L-Glutamine; Glycine; L-Serine; L-Threonine; L-Arginine; Cys-Gly; Maltose; N-Acetyl-D-glucosamine(anhydrous)N-Acetylmuramic acid; D Arabinose; L-Lysine; Ornithine; L-Phenylalanine; Potassium; L-Proline; R R 2 3 Butanediol; Butyrate (n-C4:0); Benzoate; Calcium; Cellulose (n=6 repeating units); Magnesium; Mn2+; Co2+; Zinc; Succinate; Formate; CO2; Coenzyme A; L-Carnitine; Cytosine; Cu2+; O2; L-Glutamate; Cytidine; Diacetyl; Dodecanoate (n-C12:0); 2-Dehydro-3-deoxy-D-gluconate; Dihydroxyacetone; Deoxyribose; D-Serine; Fe2+; Folate; Glycerophosphoglycerol; Reduced glutathione; D-Gluconate; D Gluconate; D-Glyceraldehyde; Glycine betaine; Glycerol; Oxidized glutathione; Hydrogen peroxide; Guanine; Hydrogen sulfide; L-Histidine; 4-Hydroxyphenylacetate; Hypoxanthine; L-Isoleucine; Two linked disacharide pentapeptide murein units (uncrosslinked, middle of chain); Two disacharide linked murein units, pentapeptide crosslinked tetrapeptide (A2pm->D-ala) (middle of chain); Two disacharide linked murein units, pentapeptide corsslinked tripeptide (A2pm->A2pm) (middle of chain); Three linked disacharide pentapeptide murein units (uncrosslinked, middle of chain); Three disacharide linked murein units (pentapeptide crosslinked tetrapeptide (A2pm->D-ala) tetrapeptide corsslinked tetrapeptide (A2pm->D-ala)) (middle of chain); L-Methionine; L Methionine S oxide; L methionine R oxide; Undecaprenyl-diphospho-N-acetylmuramoyl-(N-acetylglucosamine)-L-ala-D-glu-meso-2,6-diaminopimeloyl-D-ala-D-ala; Undecaprenyl diphosphate; Nicotinate; Uridine; Phthiocerol dimycocerosate A (Mtb); (R)-Pantothenate; Putrescine; Urate; L-Tryptophan; L-Valine; Spermidine; Urea; D-Ribose; D-Sorbitol; Shikimate; Sulfoacetate; D-Tagatose; Thiamin; Thymidine; Xanthine; D-Xylose.